A KEGG organism pathway
Organism: Xanthomonas dyei (Prokaryotes > Bacteria > other Gammaproteobacteria > Xanthomonas)
Derived from the reference map by orthology, which does not show that the pathway is active here.

## Reaction sequence 1
1. L-Valine <=> 3-Methyl-2-oxobutanoic acid. L-Valine + 2-Oxoglutarate <=> 3-Methyl-2-oxobutanoic acid + L-Glutamate (R01214, EC 2.6.1.42). Catalysed by branched-chain amino acid aminotransferase: NYR95_05325.
2. 3-Methyl-2-oxobutanoic acid => 2-Dehydropantoate. 5,10-Methylenetetrahydrofolate + 3-Methyl-2-oxobutanoic acid + H2O <=> Tetrahydrofolate + 2-Dehydropantoate (R01226, EC 2.1.2.11). Catalysed by 3-methyl-2-oxobutanoate hydroxymethyltransferase: panB (NYR95_10390).
3. 2-Dehydropantoate <=> (R)-Pantoate. (R)-Pantoate + NADP+ <=> 2-Dehydropantoate + NADPH + H+ (R02472, EC 1.1.1.169). Catalysed by 2-dehydropantoate 2-reductase: panE (NYR95_21430).
4. New starting compound: L-Aspartate => beta-Alanine. L-Aspartate <=> beta-Alanine + CO2 (R00489, EC 4.1.1.11). Catalysed by aspartate 1-decarboxylase: NYR95_10400.
5. (R)-Pantoate + beta-Alanine => Pantothenate. ATP + (R)-Pantoate + beta-Alanine <=> AMP + Diphosphate + Pantothenate (R02473, EC 6.3.2.1). Catalysed by pantoate--beta-alanine ligase: panC (NYR95_10395).

## Reaction sequence 2
1. Pantothenate => D-4'-Phosphopantothenate. ATP + Pantothenate <=> ADP + D-4'-Phosphopantothenate (R03018, EC 2.7.1.33). Catalysed by type III pantothenate kinase: NYR95_21125.
2. D-4'-Phosphopantothenate => (R)-4'-Phosphopantothenoyl-L-cysteine. CTP + D-4'-Phosphopantothenate + L-Cysteine <=> CMP + Diphosphate + (R)-4'-Phosphopantothenoyl-L-cysteine (R04231, EC 6.3.2.5). Catalysed by phosphopantothenoylcysteine decarboxylase / phosphopantothenate---cysteine ligase: coaBC (NYR95_20680).
3. (R)-4'-Phosphopantothenoyl-L-cysteine => Pantetheine 4'-phosphate. (R)-4'-Phosphopantothenoyl-L-cysteine <=> Pantetheine 4'-phosphate + CO2 (R03269, EC 4.1.1.36). Catalysed by phosphopantothenoylcysteine decarboxylase / phosphopantothenate---cysteine ligase: coaBC.
4. Pantetheine 4'-phosphate <=> Dephospho-CoA. ATP + Pantetheine 4'-phosphate <=> Diphosphate + Dephospho-CoA (R03035, EC 2.7.7.3). Catalysed by pantetheine-phosphate adenylyltransferase: coaD (NYR95_13825).
5. Dephospho-CoA => CoA. ATP + Dephospho-CoA <=> ADP + CoA (R00130, EC 2.7.1.24). Catalysed by dephospho-CoA kinase: coaE (NYR95_17105).

## Further reactions
* 3-Aminopropanal => beta-Alanine. 3-Aminopropanal + NAD+ + H2O <=> beta-Alanine + NADH + H+ (R00904, EC 1.2.1.3). Catalysed by aldehyde dehydrogenase (NAD+): NYR95_05095.
* Pantetheine 4'-phosphate <=> Dephospho-CoA. Dephospho-CoA + H2O <=> Pantetheine 4'-phosphate + AMP (R03036, EC 3.6.1.9). Catalysed by nucleoside triphosphate diphosphatase: mazG (NYR95_16085).
* CoA + Apo-[acyl-carrier protein] => Acyl-carrier protein + Adenosine 3',5'-bisphosphate. CoA + Apo-[acyl-carrier protein] <=> Adenosine 3',5'-bisphosphate + Acyl-carrier protein (R01625, EC 2.7.8.-). Catalysed by 4'-phosphopantetheinyl transferase: NYR95_21990.
* Pyruvate => (S)-2-Acetolactate. (S)-2-Acetolactate + CO2 <=> 2 Pyruvate (R00226, EC 2.2.1.6). Catalysed by acetolactate synthase I/II/III large subunit: ilvG (NYR95_18175); acetolactate synthase II small subunit: NYR95_18180.
* (S)-2-Acetolactate => (R)-2,3-Dihydroxy-3-methylbutanoate. (R)-2,3-Dihydroxy-3-methylbutanoate + NADP+ <=> (S)-2-Acetolactate + NADPH + H+ (R04439, EC 1.1.1.86). Catalysed by ketol-acid reductoisomerase: ilvC (NYR95_18170).
* (R)-2,3-Dihydroxy-3-methylbutanoate => 3-Methyl-2-oxobutanoic acid. (R)-2,3-Dihydroxy-3-methylbutanoate <=> 3-Methyl-2-oxobutanoic acid + H2O (R04441, EC 4.2.1.9). Catalysed by dihydroxy-acid dehydratase: ilvD (NYR95_01995).
* Pantetheine => Pantetheine 4'-phosphate. ATP + Pantetheine <=> ADP + Pantetheine 4'-phosphate (R02971, EC 2.7.1.33). Catalysed by type III pantothenate kinase: NYR95_21125.
* N-((R)-Pantothenoyl)-L-cysteine => (R)-4'-Phosphopantothenoyl-L-cysteine. ATP + N-((R)-Pantothenoyl)-L-cysteine <=> ADP + (R)-4'-Phosphopantothenoyl-L-cysteine (R04391, EC 2.7.1.33). Catalysed by type III pantothenate kinase: NYR95_21125.

This pathway is Pantothenate and CoA biosynthesis - Xanthomonas dyei.
KEGG pathway xdy00770
Class: Metabolism > Metabolism of cofactors and vitamins

## Modules complete in this genome
* Valine/isoleucine biosynthesis, pyruvate => valine / 2-oxobutanoate => isoleucine (M00019)
* Pantothenate biosynthesis, valine/L-aspartate => pantothenate (M00119)
* Coenzyme A biosynthesis, pantothenate => CoA (M00120)
